L-lysine degradation via saccharopine pathway in Epilithonimonas xixisoli

Class: Amino-acid degradation. Proteins placed by automatic annotation (unreviewed entries).

Sub-pathway: glutaryl-CoA from L-lysine
Step 6 of 6: dihydrolipoyllysine-residue succinyltransferase (EC 2.3.1.61). Genes: B0I22_0980 (A0A4R8IED6)
  N(6)-[(R)-dihydrolipoyl]-L-lysyl-[protein] + succinyl-CoA = N(6)-[(R)-S(8)-succinyldihydrolipoyl]-L-lysyl-[protein] + CoA [RHEA:15213]
